# Terpenoid backbone biosynthesis - Rahnella inusitata
KEGG pathway riu00900
Organism: Rahnella inusitata (Prokaryotes > Bacteria > Enterobacteria > Rahnella)
Projected from a reference pathway through KEGG orthologs, so not all of it need apply to this organism.
Class: Metabolism > Metabolism of terpenoids and polyketides

Terpenoids, also known as isoprenoids, are a large class of natural products consisting of isoprene (C5) units. There are two biosynthetic pathways, the mevalonate pathway and the non-mevalonate pathway or the MEP/DOXP pathway, for the terpenoid building blocks: isopentenyl diphosphate (IPP) and dimethylallyl diphosphate (DMAPP). The action of prenyltransferases then generates higher-order building blocks: geranyl diphosphate (GPP), farsenyl diphosphate (FPP), and geranylgeranyl diphosphate (GGPP), which are the precursors of monoterpenoids (C10), sesquiterpenoids (C15), and diterpenoids (C20), respectively. Condensation of these building blocks gives rise to the precursors of sterols (C30) and carotenoids (C40). The MEP/DOXP pathway is absent in higher animals and fungi, but in green plants the MEP/DOXP and mevalonate pathways co-exist in separate cellular compartments. The MEP/DOXP pathway, operating in the plastids, is responsible for the formation of essential oil monoterpenes and linalyl acetate, some sesquiterpenes, diterpenes, and carotenoids and phytol. The mevalonate pathway, operating in the cytosol, gives rise to triterpenes, sterols, and most sesquiterpenes.

## C5 isoprenoid biosynthesis, non-mevalonate pathway (module M00096, partly present)
1) D-Glyceraldehyde 3-phosphate + Pyruvate <=> 1-Deoxy-D-xylulose 5-phosphate. Pyruvate + D-Glyceraldehyde 3-phosphate <=> 1-Deoxy-D-xylulose 5-phosphate + CO2 (R05636, EC 2.2.1.7). Catalysed by 1-deoxy-D-xylulose-5-phosphate synthase: dxs (I2123_18800).
2) 1-Deoxy-D-xylulose 5-phosphate => 2-C-Methyl-D-erythritol 4-phosphate. 2-C-Methyl-D-erythritol 4-phosphate + NADP+ <=> 1-Deoxy-D-xylulose 5-phosphate + NADPH + H+ (R05688, EC 1.1.1.267). Catalysed by 1-deoxy-D-xylulose-5-phosphate reductoisomerase: ispC (I2123_06315).
3) 2-C-Methyl-D-erythritol 4-phosphate => 4-(Cytidine 5'-diphospho)-2-C-methyl-D-erythritol. 2-C-Methyl-D-erythritol 4-phosphate + CTP <=> 4-(Cytidine 5'-diphospho)-2-C-methyl-D-erythritol + Diphosphate (R05633, EC 2.7.7.60). Catalysed by 2-C-methyl-D-erythritol 4-phosphate cytidylyltransferase: ispD (I2123_05380).
4) 4-(Cytidine 5'-diphospho)-2-C-methyl-D-erythritol => 2-Phospho-4-(cytidine 5'-diphospho)-2-C-methyl-D-erythritol. 4-(Cytidine 5'-diphospho)-2-C-methyl-D-erythritol + ATP <=> 2-Phospho-4-(cytidine 5'-diphospho)-2-C-methyl-D-erythritol + ADP (R05634, EC 2.7.1.148). Catalysed by 4-diphosphocytidyl-2-C-methyl-D-erythritol kinase: ispE (I2123_13140).
5) 2-Phospho-4-(cytidine 5'-diphospho)-2-C-methyl-D-erythritol => 2-C-Methyl-D-erythritol 2,4-cyclodiphosphate. 2-Phospho-4-(cytidine 5'-diphospho)-2-C-methyl-D-erythritol <=> 2-C-Methyl-D-erythritol 2,4-cyclodiphosphate + CMP (R05637, EC 4.6.1.12). Catalysed by 2-C-methyl-D-erythritol 2,4-cyclodiphosphate synthase: ispF (I2123_05385).
6) 2-C-Methyl-D-erythritol 2,4-cyclodiphosphate => 1-Hydroxy-2-methyl-2-butenyl 4-diphosphate. 2-C-Methyl-D-erythritol 2,4-cyclodiphosphate + 2 Reduced ferredoxin <=> 1-Hydroxy-2-methyl-2-butenyl 4-diphosphate + H2O + 2 Oxidized ferredoxin (R08689, EC 1.17.7.1). Catalysed by (E)-4-hydroxy-3-methylbut-2-enyl-diphosphate synthase: ispG (I2123_07175). Alternatively: 1-Hydroxy-2-methyl-2-butenyl 4-diphosphate + H2O + Oxidized flavodoxin <=> 2-C-Methyl-D-erythritol 2,4-cyclodiphosphate + Reduced flavodoxin (R10859, EC 1.17.7.3). Catalysed by (E)-4-hydroxy-3-methylbut-2-enyl-diphosphate synthase: ispG.
7) 1-Hydroxy-2-methyl-2-butenyl 4-diphosphate => Isopentenyl diphosphate. 1-Hydroxy-2-methyl-2-butenyl 4-diphosphate + 2 Reduced ferredoxin + 2 H+ <=> Isopentenyl diphosphate + 2 Oxidized ferredoxin + H2O (R05884, EC 1.17.7.4). Catalysed by 4-hydroxy-3-methylbut-2-en-1-yl diphosphate reductase: ispH (I2123_20455).
8) Isopentenyl diphosphate <=> Dimethylallyl diphosphate. Reaction R01123. No gene is listed for this step.

## C10-C20 isoprenoid biosynthesis, bacteria (module M00364, partly present)
1) Dimethylallyl diphosphate + Isopentenyl diphosphate => Geranyl diphosphate. Dimethylallyl diphosphate + Isopentenyl diphosphate <=> Diphosphate + Geranyl diphosphate (R01658, EC 2.5.1.1). Catalysed by farnesyl diphosphate synthase: ispA (I2123_18795).
2) Geranyl diphosphate + Isopentenyl diphosphate => trans,trans-Farnesyl diphosphate. Geranyl diphosphate + Isopentenyl diphosphate <=> Diphosphate + trans,trans-Farnesyl diphosphate (R02003, EC 2.5.1.10). Catalysed by farnesyl diphosphate synthase: ispA.
3) trans,trans-Farnesyl diphosphate + Isopentenyl diphosphate => Geranylgeranyl diphosphate. Reaction R02061. No gene is listed for this step.

## Further reactions
- trans-Anhydromevalonate 5-phosphate => Isopentenyl phosphate. trans-Anhydromevalonate 5-phosphate <=> Isopentenyl phosphate + CO2 (R12895, EC 4.1.1.126). Catalysed by flavin prenyltransferase: I2123_08195.
- 1-Hydroxy-2-methyl-2-butenyl 4-diphosphate => Dimethylallyl diphosphate. Dimethylallyl diphosphate + 2 Oxidized ferredoxin + H2O <=> 1-Hydroxy-2-methyl-2-butenyl 4-diphosphate + 2 Reduced ferredoxin + 2 H+ (R08210, EC 1.17.7.4). Catalysed by 4-hydroxy-3-methylbut-2-en-1-yl diphosphate reductase: ispH.
- trans,trans-Farnesyl diphosphate => di-trans,poly-cis-Undecaprenyl diphosphate. trans,trans-Farnesyl diphosphate + 8 Isopentenyl diphosphate <=> di-trans,poly-cis-Undecaprenyl diphosphate + 8 Diphosphate (R06447, EC 2.5.1.31). Catalysed by undecaprenyl diphosphate synthase: ispU (I2123_06320).
- trans,trans-Farnesyl diphosphate => all-trans-Octaprenyl diphosphate. trans,trans-Farnesyl diphosphate + 5 Isopentenyl diphosphate <=> all-trans-Octaprenyl diphosphate + 5 Diphosphate (R09248, EC 2.5.1.90). Catalysed by octaprenyl-diphosphate synthase: ispB (I2123_04410).
